# Citrate cycle (TCA cycle) - Corynebacterium provencense
KEGG pathway cpre00020
Organism: Corynebacterium provencense (Prokaryotes > Bacteria > Actinomycetota > Corynebacterium)
Derived from the reference map by orthology, which does not show that the pathway is active here.
Class: Metabolism > Carbohydrate metabolism

## Citrate cycle (TCA cycle, Krebs cycle) (module M00009, complete in this genome)
Step 1: Acetyl-CoA + Oxaloacetate <=> Citrate. Citrate + CoA <=> Acetyl-CoA + H2O + Oxaloacetate (R00351, EC 2.3.3.1). Catalysed by citrate synthase: gltA2 (Csp1_20900).
Step 2: Citrate <=> Isocitrate. Citrate <=> cis-Aconitate + H2O (R01325, EC 4.2.1.3). Catalysed by aconitate hydratase: acn (Csp1_14060). Then: Isocitrate <=> cis-Aconitate + H2O (R01900, EC 4.2.1.3). Catalysed by aconitate hydratase: acn. Alternatively: Citrate <=> Isocitrate (R01324, EC 4.2.1.3). Catalysed by aconitate hydratase: acn.
Step 3: Isocitrate => 2-Oxoglutarate. Isocitrate + NADP+ <=> Oxalosuccinate + NADPH + H+ (R01899, EC 1.1.1.42). Catalysed by isocitrate dehydrogenase: icd (Csp1_07170). Then: Oxalosuccinate <=> 2-Oxoglutarate + CO2 (R00268, EC 1.1.1.42). Catalysed by isocitrate dehydrogenase: icd. Alternatively: Isocitrate + NADP+ <=> 2-Oxoglutarate + CO2 + NADPH + H+ (R00267, EC 1.1.1.42). Catalysed by isocitrate dehydrogenase: icd.
Step 4: 2-Oxoglutarate + Enzyme N6-(lipoyl)lysine => [Dihydrolipoyllysine-residue succinyltransferase] S-succinyldihydrolipoyllysine. 2-Oxoglutarate + Thiamin diphosphate <=> 3-Carboxy-1-hydroxypropyl-ThPP + CO2 (R00621, EC 1.2.4.2). Catalysed by multifunctional 2-oxoglutarate metabolism enzyme: odhA (Csp1_10100). Then: 3-Carboxy-1-hydroxypropyl-ThPP + Enzyme N6-(lipoyl)lysine <=> [Dihydrolipoyllysine-residue succinyltransferase] S-succinyldihydrolipoyllysine + Thiamin diphosphate (R03316, EC 1.2.4.2). Catalysed by multifunctional 2-oxoglutarate metabolism enzyme: odhA. Alternatively: 2-Oxoglutarate + Enzyme N6-(lipoyl)lysine <=> [Dihydrolipoyllysine-residue succinyltransferase] S-succinyldihydrolipoyllysine + CO2 (R01700, EC 1.2.4.2). Catalysed by multifunctional 2-oxoglutarate metabolism enzyme: odhA.
Step 5: [Dihydrolipoyllysine-residue succinyltransferase] S-succinyldihydrolipoyllysine <=> Succinyl-CoA + Enzyme N6-(dihydrolipoyl)lysine. Succinyl-CoA + Enzyme N6-(dihydrolipoyl)lysine <=> CoA + [Dihydrolipoyllysine-residue succinyltransferase] S-succinyldihydrolipoyllysine (R02570, EC 2.3.1.61). Catalysed by multifunctional 2-oxoglutarate metabolism enzyme: odhA.
Step 6: Enzyme N6-(dihydrolipoyl)lysine <=> Enzyme N6-(lipoyl)lysine. Enzyme N6-(dihydrolipoyl)lysine + NAD+ <=> Enzyme N6-(lipoyl)lysine + NADH + H+ (R07618, EC 1.8.1.4). Catalysed by dihydrolipoyl dehydrogenase: lpd (Csp1_04950), Csp1_18970.
Step 7: Succinyl-CoA <=> Succinate. Succinyl-CoA + Acetate <=> Acetyl-CoA + Succinate (R10343, EC 2.8.3.18). Catalysed by succinyl-CoA:acetate CoA-transferase: Csp1_21460, Csp1_21470.
Step 8: Succinate <=> Fumarate. Quinone + Succinate <=> Hydroquinone + Fumarate (R02164, EC 1.3.5.1). Catalysed by succinate dehydrogenase flavoprotein subunit: frdA_1 (Csp1_05020); succinate dehydrogenase iron-sulfur subunit: frdB (Csp1_05030); succinate dehydrogenase cytochrome b subunit: Csp1_05010.
Step 9: Fumarate <=> (S)-Malate. (S)-Malate <=> Fumarate + H2O (R01082, EC 4.2.1.2). Catalysed by fumarate hydratase, class II: fumC (Csp1_09650).
Step 10: (S)-Malate => Oxaloacetate. (S)-Malate + NAD+ <=> Oxaloacetate + NADH + H+ (R00342, EC 1.1.1.37). Catalysed by malate dehydrogenase: mdh (Csp1_19090). Alternatively: (S)-Malate + Quinone <=> Oxaloacetate + Hydroquinone (R00361, EC 1.1.5.4). Catalysed by malate dehydrogenase (quinone): mqo (Csp1_11970).

## Pyruvate oxidation, pyruvate => acetyl-CoA (module M00307, complete in this genome)
Step 1: Pyruvate + Thiamin diphosphate => 2-(alpha-Hydroxyethyl)thiamine diphosphate. Pyruvate + Thiamin diphosphate <=> 2-(alpha-Hydroxyethyl)thiamine diphosphate + CO2 (R00014, EC 1.2.4.1). Catalysed by pyruvate dehydrogenase E1 component: aceE (Csp1_17310).
Step 2: 2-(alpha-Hydroxyethyl)thiamine diphosphate + Enzyme N6-(lipoyl)lysine <=> [Dihydrolipoyllysine-residue acetyltransferase] S-acetyldihydrolipoyllysine + Thiamin diphosphate (R03270, EC 1.2.4.1). Catalysed by pyruvate dehydrogenase E1 component: aceE.
Step 3: [Dihydrolipoyllysine-residue acetyltransferase] S-acetyldihydrolipoyllysine <=> Acetyl-CoA + Enzyme N6-(dihydrolipoyl)lysine. Acetyl-CoA + Enzyme N6-(dihydrolipoyl)lysine <=> CoA + [Dihydrolipoyllysine-residue acetyltransferase] S-acetyldihydrolipoyllysine (R02569, EC 2.3.1.12). Catalysed by pyruvate dehydrogenase E2 component (dihydrolipoyllysine-residue acetyltransferase): aceF (Csp1_16900), pdhC (Csp1_18980).
* Alternative to steps 1-3: Pyruvate => Acetyl-CoA. Pyruvate + CoA + NAD+ <=> Acetyl-CoA + CO2 + NADH + H+ (R00209, EC 1.2.1.104). Catalysed by pyruvate dehydrogenase E1 component: aceE; dihydrolipoyl dehydrogenase: lpd, Csp1_18970; pyruvate dehydrogenase E2 component (dihydrolipoyllysine-residue acetyltransferase): aceF, pdhC.
Step 4: Enzyme N6-(dihydrolipoyl)lysine <=> Enzyme N6-(lipoyl)lysine. Reaction R07618 (lpd, Csp1_18970), as in step 6 of module M00009.

## Further reactions
* Oxaloacetate => Phosphoenolpyruvate. GTP + Oxaloacetate <=> GDP + Phosphoenolpyruvate + CO2 (R00431, EC 4.1.1.32). Catalysed by phosphoenolpyruvate carboxykinase (GTP): pckG_1 (Csp1_24850), pckG_2 (Csp1_25270).
* Oxaloacetate => Phosphoenolpyruvate. ITP + Oxaloacetate <=> IDP + Phosphoenolpyruvate + CO2 (R00726, EC 4.1.1.32). Catalysed by phosphoenolpyruvate carboxykinase (GTP): pckG_1, pckG_2.
* Pyruvate => Oxaloacetate. ATP + Pyruvate + HCO3- <=> ADP + Orthophosphate + Oxaloacetate (R00344, EC 6.4.1.1). Catalysed by pyruvate carboxylase: cfiB (Csp1_21800).

## Modules complete in this genome
* Citrate cycle, first carbon oxidation, oxaloacetate => 2-oxoglutarate (M00010)
* Citrate cycle, second carbon oxidation, 2-oxoglutarate => oxaloacetate (M00011)
* Gluconeogenesis, oxaloacetate => fructose-6P (M00003)
* Citrate cycle (TCA cycle, Krebs cycle) (M00009)
* Pyruvate oxidation, pyruvate => acetyl-CoA (M00307)
* Methylcitrate cycle (M00982)
